# Carbon fixation in photosynthetic organisms - Klebsiella quasivariicola
KEGG pathway kqv00710
Organism: Klebsiella quasivariicola (Prokaryotes > Bacteria > Enterobacteria > Klebsiella)
Projected from a reference pathway through KEGG orthologs, so not all of it need apply to this organism.
Only part of this genome's gene assignments is listed here.
Class: Metabolism > Energy metabolism

## Reductive pentose phosphate cycle (Calvin cycle) (module M00165, partly present)
Step 1: CO2 + D-Ribulose 1,5-bisphosphate => 3-Phospho-D-glycerate. Reaction R00024.
Step 2: 3-Phospho-D-glycerate => 3-Phospho-D-glyceroyl phosphate. ATP + 3-Phospho-D-glycerate <=> ADP + 3-Phospho-D-glyceroyl phosphate (R01512, EC 2.7.2.3). Catalysed by phosphoglycerate kinase: pgk (B8P98_04015).
Step 3: 3-Phospho-D-glyceroyl phosphate => D-Glyceraldehyde 3-phosphate. D-Glyceraldehyde 3-phosphate + Orthophosphate + NAD+ <=> 3-Phospho-D-glyceroyl phosphate + NADH + H+ (R01061, EC 1.2.1.12). Catalysed by glyceraldehyde 3-phosphate dehydrogenase (phosphorylating): gap (B8P98_13945), gap (B8P98_15085), gap (B8P98_16355).
Step 4: D-Glyceraldehyde 3-phosphate <=> Glycerone phosphate (R01015, EC 5.3.1.1). Catalysed by triosephosphate isomerase (TIM): B8P98_00550.
Step 5: D-Glyceraldehyde 3-phosphate + Glycerone phosphate => D-Fructose 1,6-bisphosphate. D-Fructose 1,6-bisphosphate <=> Glycerone phosphate + D-Glyceraldehyde 3-phosphate (R01068, EC 4.1.2.13). Catalysed by fructose-bisphosphate aldolase, class II: B8P98_04020, fba (B8P98_21820), B8P98_27360; fructose-bisphosphate aldolase, class I: B8P98_09145.
Step 6: D-Fructose 1,6-bisphosphate => D-Fructose 6-phosphate. D-Fructose 1,6-bisphosphate + H2O <=> D-Fructose 6-phosphate + Orthophosphate (R00762, EC 3.1.3.11). Catalysed by fructose-1,6-bisphosphatase II: glpX (B8P98_00570); fructose-1,6-bisphosphatase I: B8P98_24965.
Step 7: D-Fructose 6-phosphate + D-Glyceraldehyde 3-phosphate <=> D-Erythrose 4-phosphate + D-Xylulose 5-phosphate (R01067, EC 2.2.1.1). Catalysed by transketolase: tkt (B8P98_04335), tkt (B8P98_07445), B8P98_20725.
Step 8: D-Erythrose 4-phosphate + Glycerone phosphate => Sedoheptulose 1,7-bisphosphate. Sedoheptulose 1,7-bisphosphate <=> Glycerone phosphate + D-Erythrose 4-phosphate (R01829, EC 4.1.2.13). Catalysed by fructose-bisphosphate aldolase, class II: B8P98_04020, fba, B8P98_27360; fructose-bisphosphate aldolase, class I: B8P98_09145.
Step 9: From the product of step 7: D-Erythrose 4-phosphate + D-Fructose 6-phosphate => Sedoheptulose 7-phosphate + D-Glyceraldehyde 3-phosphate. Reaction R08575.
Step 10: From the product of step 8: Sedoheptulose 1,7-bisphosphate => Sedoheptulose 7-phosphate. Reaction R01845.
Step 11: Sedoheptulose 7-phosphate + D-Glyceraldehyde 3-phosphate <=> D-Ribose 5-phosphate + D-Xylulose 5-phosphate (R01641, EC 2.2.1.1). Catalysed by transketolase: tkt, B8P98_20725.
Step 12: D-Ribose 5-phosphate <=> D-Ribulose 5-phosphate (R01056, EC 5.3.1.6). Catalysed by ribose 5-phosphate isomerase B: rpiB (B8P98_17605).
Step 13: From the product of step 11: D-Xylulose 5-phosphate => D-Ribulose 5-phosphate. Reaction R01529.
Step 14: D-Ribulose 5-phosphate => D-Ribulose 1,5-bisphosphate. Reaction R01523.

## Further reactions
Oxaloacetate => (S)-Malate. (S)-Malate + NAD+ <=> Oxaloacetate + NADH + H+ (R00342, EC 1.1.1.37). Catalysed by malate dehydrogenase: B8P98_02470.
Oxaloacetate => Phosphoenolpyruvate. ATP + Oxaloacetate <=> ADP + Phosphoenolpyruvate + CO2 (R00341, EC 4.1.1.49). Catalysed by phosphoenolpyruvate carboxykinase (ATP): pckA (B8P98_01775), pckA (B8P98_10980).
